# Lipid metabolism > fatty acid biosynthesis > plastidial fatty acid synthase (ptFAS) system > termination of fatty acid chains > palmitoyl-ACP thioesterase (FATB)

Organism: Oryza sativa ssp. japonica
Source: MapMan bin assignment (PLAZA 5.0)

Genes assigned to this bin (4):
- LOC4340093 (palmitoyl-acyl carrier protein thioesterase, chloroplastic)
- LOC4341431 (palmitoyl-acyl carrier protein thioesterase, chloroplastic)
- LOC4351056 (palmitoyl-acyl carrier protein thioesterase, chloroplastic)
- OJ1282_H11.31-1

Identifier: 5.1.4.7.2
Parent bin: Lipid metabolism > fatty acid biosynthesis > plastidial fatty acid synthase (ptFAS) system > termination of fatty acid chains
